Phytoene biosynthesis in Streptomyces aurantiacus

Class: Carotenoid biosynthesis. Proteins placed by automatic annotation (unreviewed entries).

Other members. Genes: GCM10017557_11430 (A0A7G1NXC1)
